DTDP-L-rhamnose biosynthesis in Aliiroseovarius crassostreae

Class: Carbohydrate biosynthesis. Proteins placed by automatic annotation (unreviewed entries).

Member: dTDP-4-dehydrorhamnose 3,5-epimerase (EC 5.1.3.13). Genes: AKJ29_01135 (A0A0P7KHC1)
  dTDP-4-dehydro-6-deoxy-alpha-D-glucose = dTDP-4-dehydro-beta-L-rhamnose [RHEA:16969]
Member: dTDP-4-dehydrorhamnose reductase (EC 1.1.1.133). Genes: AKJ29_01145 (A0A0P7JNP1)
  dTDP-beta-L-rhamnose + NADP(+) = dTDP-4-dehydro-beta-L-rhamnose + NADPH + H(+) [RHEA:21796]
